Pyruvate fermentation to lactate in Thioalkalivibrio sulfidiphilus HL-EbGr7

Class: Fermentation. Proteins placed by automatic annotation (unreviewed entries).

Sub-pathway: (S)-lactate from pyruvate
Step 1 of 1: L-lactate dehydrogenase (EC 1.1.1.27). Genes: ldh (Tgr7_1919, B8GSY5)
  (S)-lactate + NAD(+) = pyruvate + NADH + H(+) [RHEA:23444]
